# Lysine biosynthesis - Lachnoanaerobaculum gingivalis
KEGG pathway lgg00300
Organism: Lachnoanaerobaculum gingivalis (Prokaryotes > Bacteria > Clostridia > Lachnoanaerobaculum)
Derived from the reference map by orthology, which does not show that the pathway is active here.
Class: Metabolism > Amino acid metabolism

## Lysine biosynthesis, DAP dehydrogenase pathway, aspartate => lysine (module M00526, complete in this genome)
Step 1: L-Aspartate => 4-Phospho-L-aspartate. ATP + L-Aspartate <=> ADP + 4-Phospho-L-aspartate (R00480, EC 2.7.2.4). Catalysed by aspartate kinase: QJR73_08075.
Step 2: 4-Phospho-L-aspartate => L-Aspartate 4-semialdehyde. L-Aspartate 4-semialdehyde + Orthophosphate + NADP+ <=> 4-Phospho-L-aspartate + NADPH + H+ (R02291, EC 1.2.1.11). Catalysed by aspartate-semialdehyde dehydrogenase: asd (QJR73_05260).
Step 3: L-Aspartate 4-semialdehyde => (2S,4S)-4-Hydroxy-2,3,4,5-tetrahydrodipicolinate. L-Aspartate 4-semialdehyde + Pyruvate <=> (2S,4S)-4-Hydroxy-2,3,4,5-tetrahydrodipicolinate + H2O (R10147, EC 4.3.3.7). Catalysed by 4-hydroxy-tetrahydrodipicolinate synthase: dapA (QJR73_08000).
Step 4: (2S,4S)-4-Hydroxy-2,3,4,5-tetrahydrodipicolinate => 2,3,4,5-Tetrahydrodipicolinate. 2,3,4,5-Tetrahydrodipicolinate + NAD+ + H2O <=> (2S,4S)-4-Hydroxy-2,3,4,5-tetrahydrodipicolinate + NADH + H+ (R04198, EC 1.17.1.8). Catalysed by 4-hydroxy-tetrahydrodipicolinate reductase: dapB (QJR73_07995). Alternatively: 2,3,4,5-Tetrahydrodipicolinate + NADP+ + H2O <=> (2S,4S)-4-Hydroxy-2,3,4,5-tetrahydrodipicolinate + NADPH + H+ (R04199, EC 1.17.1.8). Catalysed by 4-hydroxy-tetrahydrodipicolinate reductase: dapB.
Step 5: 2,3,4,5-Tetrahydrodipicolinate => L-2-Amino-6-oxoheptanedioate. L-2-Amino-6-oxoheptanedioate <=> 2,3,4,5-Tetrahydrodipicolinate + H2O (R04336). Non-enzymatic.
Step 6: L-2-Amino-6-oxoheptanedioate <=> meso-2,6-Diaminoheptanedioate. meso-2,6-Diaminoheptanedioate + NADP+ + H2O <=> L-2-Amino-6-oxoheptanedioate + Ammonia + NADPH + H+ (R02755, EC 1.4.1.16). Catalysed by diaminopimelate dehydrogenase: QJR73_06250.
Step 7: meso-2,6-Diaminoheptanedioate => L-Lysine. meso-2,6-Diaminoheptanedioate <=> L-Lysine + CO2 (R00451, EC 4.1.1.20). Catalysed by diaminopimelate decarboxylase: QJR73_13225.

## Lysine biosynthesis, succinyl-DAP pathway, aspartate => lysine (module M00016, partly present)
Step 1: L-Aspartate => 4-Phospho-L-aspartate. Reaction R00480 (QJR73_08075), as in step 1 of module M00526.
Step 2: 4-Phospho-L-aspartate => L-Aspartate 4-semialdehyde. Reaction R02291 (asd), as in step 2 of module M00526.
Step 3: L-Aspartate 4-semialdehyde => (2S,4S)-4-Hydroxy-2,3,4,5-tetrahydrodipicolinate. Reaction R10147 (dapA), as in step 3 of module M00526.
Step 4: (2S,4S)-4-Hydroxy-2,3,4,5-tetrahydrodipicolinate => 2,3,4,5-Tetrahydrodipicolinate. Reaction R04198 (dapB), as in step 4 of module M00526. Alternatively: Reaction R04199 (dapB), as in step 4 of module M00526.
Step 5: 2,3,4,5-Tetrahydrodipicolinate => N-Succinyl-2-L-amino-6-oxoheptanedioate. Reaction R04365. No gene is listed for this step.
Step 6: N-Succinyl-2-L-amino-6-oxoheptanedioate <=> N-Succinyl-LL-2,6-diaminoheptanedioate. N-Succinyl-LL-2,6-diaminoheptanedioate + 2-Oxoglutarate <=> N-Succinyl-2-L-amino-6-oxoheptanedioate + L-Glutamate (R04475, EC 2.6.1.17). Catalysed by acetylornithine/N-succinyldiaminopimelate aminotransferase: QJR73_00520.
Step 7: N-Succinyl-LL-2,6-diaminoheptanedioate => LL-2,6-Diaminoheptanedioate. N-Succinyl-LL-2,6-diaminoheptanedioate + H2O <=> Succinate + LL-2,6-Diaminoheptanedioate (R02734, EC 3.5.1.18). Catalysed by succinyl-diaminopimelate desuccinylase: QJR73_00245, pepV (QJR73_08510).
Step 8: LL-2,6-Diaminoheptanedioate <=> meso-2,6-Diaminoheptanedioate (R02735, EC 5.1.1.7). Catalysed by diaminopimelate epimerase: dapF (QJR73_00535).
Step 9: meso-2,6-Diaminoheptanedioate => L-Lysine. Reaction R00451 (QJR73_13225), as in step 7 of module M00526.

## Further reactions
* meso-2,6-Diaminoheptanedioate => UDP-N-acetylmuramoyl-L-alanyl-gamma-D-glutamyl-meso-2,6-diaminopimelate. ATP + UDP-N-acetylmuramoyl-L-alanyl-D-glutamate + meso-2,6-Diaminoheptanedioate <=> ADP + Orthophosphate + UDP-N-acetylmuramoyl-L-alanyl-gamma-D-glutamyl-meso-2,6-diaminopimelate (R02788, EC 6.3.2.13). Catalysed by UDP-N-acetylmuramoyl-L-alanyl-D-glutamate--2,6-diaminopimelate ligase: QJR73_03475.
* UDP-N-acetylmuramoyl-L-alanyl-gamma-D-glutamyl-meso-2,6-diaminopimelate => UDP-N-acetylmuramoyl-L-alanyl-D-glutamyl-6-carboxy-L-lysyl-D-alanyl-D-alanine. ATP + UDP-N-acetylmuramoyl-L-alanyl-gamma-D-glutamyl-meso-2,6-diaminopimelate + D-Alanyl-D-alanine <=> ADP + Orthophosphate + UDP-N-acetylmuramoyl-L-alanyl-D-glutamyl-6-carboxy-L-lysyl-D-alanyl-D-alanine (R04617, EC 6.3.2.10). Catalysed by UDP-N-acetylmuramoyl-tripeptide--D-alanyl-D-alanine ligase: murF (QJR73_03480).
* L-Homoserine <=> L-Aspartate 4-semialdehyde. L-Homoserine + NAD+ <=> L-Aspartate 4-semialdehyde + NADH + H+ (R01773, EC 1.1.1.3). Catalysed by homoserine dehydrogenase: QJR73_03745.
* L-Homoserine <=> L-Aspartate 4-semialdehyde. L-Homoserine + NADP+ <=> L-Aspartate 4-semialdehyde + NADPH + H+ (R01775, EC 1.1.1.3). Catalysed by homoserine dehydrogenase: QJR73_03745.

## Modules complete in this genome
* Lysine biosynthesis, DAP dehydrogenase pathway, aspartate => lysine (M00526)
